Organism: Chitinophaga barathri. Proteins placed by automatic annotation (unreviewed entries).

Sub-pathway: isopentenyl diphosphate from 1-deoxy-D-xylulose 5-phosphate
Step 1 of 6: 1-deoxy-D-xylulose-5-phosphate reductoisomerase (EC 1.1.1.267). Genes: dxr (EG028_03700, A0A3N4ME97)
  2-C-methyl-D-erythritol 4-phosphate + NADP(+) = 1-deoxy-D-xylulose 5-phosphate + NADPH + H(+) [RHEA:13717]
Step 2 of 6: 2-C-methyl-D-erythritol 4-phosphate cytidylyltransferase (EC 2.7.7.60). Genes: ispD (EG028_22825, A0A3N4M6L5)
  2-C-methyl-D-erythritol 4-phosphate + CTP + H(+) = 4-CDP-2-C-methyl-D-erythritol + diphosphate [RHEA:13429]
Step 3 of 6: 4-(cytidine 5'-diphospho)-2-C-methyl-D-erythritol kinase (EC 2.7.1.148). Genes: ispE (EG028_19295, A0A3N4MI89)
  4-CDP-2-C-methyl-D-erythritol + ATP = 4-CDP-2-C-methyl-D-erythritol 2-phosphate + ADP + H(+) [RHEA:18437]
Step 4 of 6: 2-C-methyl-D-erythritol 2,4-cyclodiphosphate synthase (EC 4.6.1.12). Genes: ispF (EG028_20715, A0A3N4MBB5)
  4-CDP-2-C-methyl-D-erythritol 2-phosphate = 2-C-methyl-D-erythritol 2,4-cyclic diphosphate + CMP [RHEA:23864]
Step 5 of 6: (E)-4-hydroxy-3-methylbut-2-enyl-diphosphate synthase (flavodoxin) (EC 1.17.7.3); (E)-4-hydroxy-3-methylbut-2-enyl-diphosphate synthase (ferredoxin) (EC 1.17.7.1). Genes: ispG (EG028_16540, A0A3N4MAE8)
  (2E)-4-hydroxy-3-methylbut-2-enyl diphosphate + oxidized [flavodoxin] + H2O + 2 H(+) = 2-C-methyl-D-erythritol 2,4-cyclic diphosphate + reduced [flavodoxin] [RHEA:43604]
  (2E)-4-hydroxy-3-methylbut-2-enyl diphosphate + 2 oxidized [2Fe-2S]-[ferredoxin] + H2O = 2-C-methyl-D-erythritol 2,4-cyclic diphosphate + 2 reduced [2Fe-2S]-[ferredoxin] + H(+) [RHEA:26119]

Pathway: isopentenyl diphosphate biosynthesis via DXP pathway (isoprenoid biosynthesis) in Chitinophaga barathri.
